Organism: Mus musculus (translated from human by orthology)
Evidence: text mining, prediction, high-throughput screens or automatic expansion of pathway diagrams; not curated as such by hand

Text-mined or predicted regulation:
- Transcription factors without a cited paper, each regulates transcription of [this gene product]: Cebpa, Ctcf, Egr1, Ets1, Foxa1, Gata3 [PAZAR, DoRothEA confidence D]

Target: AU021092
Identifier: Q3UST5
Protein name: UPF0764 protein C16orf89 homolog